Pathway: Thiamine metabolism - Plasmodium adleri
KEGG pathway plag00730
Organism: Plasmodium adleri (Eukaryotes > Protists > Alveolates > Apicomplexans)
Derived from the reference map by orthology, which does not show that the pathway is active here.
Class: Metabolism > Metabolism of cofactors and vitamins

Thiamine salvage pathway, HMP/HET => TMP (module M00899, partly present)
Step 1: 5-(2-Hydroxyethyl)-4-methylthiazole => 4-Methyl-5-(2-phosphooxyethyl)thiazole. ATP + 5-(2-Hydroxyethyl)-4-methylthiazole <=> ADP + 4-Methyl-5-(2-phosphooxyethyl)thiazole (R04448, EC 2.7.1.50). Catalysed by hydroxyethylthiazole kinase: PADL01_1240400 (39743112).
Step 2: New starting compound: 4-Amino-5-hydroxymethyl-2-methylpyrimidine => 4-Amino-2-methyl-5-(phosphooxymethyl)pyrimidine. Reaction R03471. No gene is listed for this step.
Step 3: 4-Amino-2-methyl-5-(phosphooxymethyl)pyrimidine => 4-Amino-5-hydroxymethyl-2-methylpyrimidine diphosphate. Reaction R04509. No gene is listed for this step.
Step 4: 4-Amino-5-hydroxymethyl-2-methylpyrimidine diphosphate + 4-Methyl-5-(2-phosphooxyethyl)thiazole => Thiamin monophosphate. 4-Amino-5-hydroxymethyl-2-methylpyrimidine diphosphate + 4-Methyl-5-(2-phosphooxyethyl)thiazole <=> Diphosphate + Thiamin monophosphate (R03223, EC 2.5.1.3). Catalysed by thiamine-phosphate pyrophosphorylase: PADL01_0612300 (39740757).

Further reactions
4-Amino-5-hydroxymethyl-2-methylpyrimidine diphosphate + 2-(2-Carboxy-4-methylthiazol-5-yl)ethyl phosphate => Thiamin monophosphate. 4-Amino-5-hydroxymethyl-2-methylpyrimidine diphosphate + 2-(2-Carboxy-4-methylthiazol-5-yl)ethyl phosphate <=> Thiamin monophosphate + Diphosphate + CO2 (R10712, EC 2.5.1.3). Catalysed by thiamine-phosphate pyrophosphorylase: PADL01_0612300.
Thiamine => Thiamin diphosphate. ATP + Thiamine <=> AMP + Thiamin diphosphate (R00619, EC 2.7.6.2). Catalysed by thiamine pyrophosphokinase: PADL01_0923300 (39741763).
Thiamin diphosphate => Thiamin triphosphate. Thiamin diphosphate + ADP <=> Thiamin triphosphate + AMP (R11319, EC 2.7.4.3). Catalysed by adenylate kinase: PADL01_0414800 (39740234), PADL01_0816100 (39741382), PADL01_1007300 (39741952).
D-Glyceraldehyde 3-phosphate + Pyruvate => 1-Deoxy-D-xylulose 5-phosphate. Pyruvate + D-Glyceraldehyde 3-phosphate <=> 1-Deoxy-D-xylulose 5-phosphate + CO2 (R05636, EC 2.2.1.7). Catalysed by 1-deoxy-D-xylulose-5-phosphate synthase: PADL01_1336300 (39743609).
[Enzyme]-cysteine + L-Cysteine => [Enzyme]-S-sulfanylcysteine. [Enzyme]-cysteine + L-Cysteine <=> [Enzyme]-S-sulfanylcysteine + L-Alanine (R07460, EC 2.8.1.7). Catalysed by cysteine desulfurase: PADL01_0724900 (39741175).
